Organism: Glycine max
Source: PlantRegMap
Method: promoter scan with the factor's binding motif, no further support

Genes with the motif in their promoter (263):
Glyma.01G001300, Glyma.01G022900, Glyma.01G030100, Glyma.01G085300, Glyma.01G118200, Glyma.01G132400, Glyma.01G139100, Glyma.01G151300, Glyma.01G158100, Glyma.01G191100, Glyma.01G196000, Glyma.02G014400, Glyma.02G020900, Glyma.02G074100, Glyma.02G082600, Glyma.02G098700, Glyma.02G160400, Glyma.02G165800, Glyma.02G188500, Glyma.02G205100, Glyma.02G220600, Glyma.02G224600, Glyma.02G224700, Glyma.02G226600, Glyma.02G254100,
Glyma.02G291600, Glyma.03G015200, Glyma.03G015400, Glyma.03G042700, Glyma.03G055200, Glyma.03G075300, Glyma.03G082400, Glyma.03G090200, Glyma.03G090500, Glyma.03G116100, Glyma.03G135300, Glyma.03G223400, Glyma.04G010600, Glyma.04G115600, Glyma.04G131800, Glyma.04G197600, Glyma.05G005000, Glyma.05G075200, Glyma.05G094400, Glyma.05G108000, Glyma.05G168200, Glyma.05G193500, Glyma.05G222900, Glyma.05G230500, Glyma.06G066100,
Glyma.06G101600, Glyma.06G132900, Glyma.06G144700, Glyma.06G191000, Glyma.06G195700, Glyma.06G248400, Glyma.06G259800, Glyma.06G260100, Glyma.06G261500, Glyma.06G271000, Glyma.06G277500, Glyma.06G308300, Glyma.07G017300, Glyma.07G034500, Glyma.07G064800, Glyma.07G066900, Glyma.07G080700, Glyma.07G102200, Glyma.07G102500, Glyma.07G108200, Glyma.07G115800, Glyma.07G182100, Glyma.07G200700, Glyma.07G207800, Glyma.07G226000,
Glyma.07G233100, Glyma.07G243900, Glyma.07G245900, Glyma.07G268700, Glyma.08G003400, Glyma.08G043000, Glyma.08G099900, Glyma.08G150600, Glyma.08G166900, Glyma.08G223300, Glyma.08G225100, Glyma.08G239300, Glyma.08G252700, Glyma.08G290400, Glyma.08G294400, Glyma.08G296000, Glyma.08G302600, Glyma.08G306200, Glyma.08G306400, Glyma.08G312000, Glyma.08G346600, Glyma.09G002200, Glyma.09G057700, Glyma.09G062200, Glyma.09G087700,
Glyma.09G097600, Glyma.09G124400, Glyma.09G136000, Glyma.09G138500, Glyma.09G140700, Glyma.09G147200, Glyma.09G149800, Glyma.09G159000, Glyma.09G243700, Glyma.09G244600, Glyma.10G041300, Glyma.10G068900, Glyma.10G083800, Glyma.10G093600, Glyma.10G103200, Glyma.10G145300, Glyma.10G161600, Glyma.10G197100, Glyma.10G242200, Glyma.10G250600, Glyma.10G292400, Glyma.11G023900, Glyma.11G025900, Glyma.11G077200, Glyma.11G083900,
Glyma.11G100700, Glyma.11G122500, Glyma.11G128700, Glyma.11G136800, Glyma.11G148800, Glyma.11G202000, Glyma.11G247900, Glyma.12G013400, Glyma.12G068500, Glyma.12G070600, Glyma.12G070700, Glyma.12G074300, Glyma.12G086600, Glyma.12G086700, Glyma.12G093500, Glyma.12G104600, Glyma.12G130400, Glyma.12G139700, Glyma.12G178000, Glyma.12G199900, Glyma.12G204000, Glyma.12G218800, Glyma.13G023900, Glyma.13G041400, Glyma.13G087700,
Glyma.13G089100, Glyma.13G127500, Glyma.13G148700, Glyma.13G153600, Glyma.13G164100, Glyma.13G183300, Glyma.13G303900, Glyma.13G325600, Glyma.13G325700, Glyma.13G329800, Glyma.13G342400, Glyma.13G359600, Glyma.13G365500, Glyma.14G012100, Glyma.14G018800, Glyma.14G018900, Glyma.14G026600, Glyma.14G069300, Glyma.14G080500, Glyma.14G082600, Glyma.14G104300, Glyma.14G104700, Glyma.14G120900, Glyma.14G126100, Glyma.14G163400,
Glyma.14G168700, Glyma.14G189100, Glyma.14G209300, Glyma.14G210800, Glyma.14G213000, Glyma.15G005700, Glyma.15G025500, Glyma.15G030700, Glyma.15G038800, Glyma.15G104300, Glyma.15G112100, Glyma.15G116000, Glyma.15G117200, Glyma.15G120800, Glyma.15G152700, Glyma.15G153400, Glyma.15G157400, Glyma.15G179100, Glyma.15G208200, Glyma.15G224400, Glyma.15G239400, Glyma.15G276300, Glyma.16G001900, Glyma.16G010100, Glyma.16G012300,
Glyma.16G026300, Glyma.16G037700, Glyma.16G132700, Glyma.16G149700, Glyma.16G176300, Glyma.16G199800, Glyma.17G069100, Glyma.17G103200, Glyma.17G106000, Glyma.17G113700, Glyma.17G122100, Glyma.17G146700, Glyma.17G147000, Glyma.17G157000, Glyma.17G240500, Glyma.17G244700, Glyma.17G254300, Glyma.18G009300, Glyma.18G043400, Glyma.18G055100, Glyma.18G056000, Glyma.18G068200, Glyma.18G091600, Glyma.18G119800, Glyma.18G146100,
Glyma.18G150600, Glyma.18G156100, Glyma.18G173700, Glyma.18G174000, Glyma.18G174100, Glyma.18G196300, Glyma.18G208100, Glyma.18G220000, Glyma.18G249200, Glyma.18G255100, Glyma.18G298600, Glyma.19G003100, Glyma.19G096900, Glyma.19G121400, Glyma.19G125900, Glyma.19G138300, Glyma.19G155800, Glyma.19G184600, Glyma.19G200500, Glyma.19G214400, Glyma.19G225900, Glyma.19G261400, Glyma.20G038700, Glyma.20G050800, Glyma.20G060700,
Glyma.20G063100, Glyma.20G069700, Glyma.20G097400, Glyma.20G126100, Glyma.20G129600, Glyma.20G178800, Glyma.20G219400, Glyma.20G219500, Glyma.20G221500, Glyma.20G227300, Glyma.20G246000, Glyma.U002700, Glyma.U014900

Regulon: Glyma.01G049600 targets
